# Hsd17b14
Organism: Rattus norvegicus (translated from human by orthology)
Evidence: text mining, prediction, high-throughput screens or automatic expansion of pathway diagrams; not curated as such by hand
Identifier: A0A8I6GJ95
Protein name: L-fucose dehydrogenase

Text-mined or predicted regulation:
Transcription factors without a cited paper, each regulates transcription of Hsd17b14: A0A8I5ZMQ8, Egr1, Esr1, Ets1, Fos, Foxa1, Gata3, Mitf, Tfap2c [PAZAR, DoRothEA confidence D]; Ep300 [ENCODE-distal]; Rad21 [ENCODE-proximal]; Sp4 [ReMap, DoRothEA confidence D]; Usf2 [ARACNe-GTEx, ReMap, DoRothEA confidence C]